Riboflavin biosynthesis in Corynebacterium glyciniphilum AJ 3170

Class: Cofactor biosynthesis. Proteins placed by automatic annotation (unreviewed entries).

Sub-pathway: 2-hydroxy-3-oxobutyl phosphate from D-ribulose 5-phosphate
Step 1 of 1: 3,4-dihydroxy-2-butanone-4-phosphate synthase (EC 4.1.99.12); GTP cyclohydrolase II (EC 3.5.4.25). Genes: ribBA (CGLY_08410, X5DTX3)
  D-ribulose 5-phosphate = (2S)-2-hydroxy-3-oxobutyl phosphate + formate + H(+) [RHEA:18457]
  GTP + 4 H2O = 2,5-diamino-6-hydroxy-4-(5-phosphoribosylamino)-pyrimidine + formate + 2 phosphate + 3 H(+) [RHEA:23704]

Sub-pathway: 5-amino-6-(D-ribitylamino)uracil from GTP
Step 2 of 4: diaminohydroxyphosphoribosylaminopyrimidine deaminase (EC 3.5.4.26); 5-amino-6-(5-phosphoribosylamino)uracil reductase (EC 1.1.1.193). Genes: ribD (CGLY_08400, X5E9M1)
  2,5-diamino-6-hydroxy-4-(5-phosphoribosylamino)-pyrimidine + H2O + H(+) = 5-amino-6-(5-phospho-D-ribosylamino)uracil + NH4(+) [RHEA:21868]
  5-amino-6-(5-phospho-D-ribitylamino)uracil + NADP(+) = 5-amino-6-(5-phospho-D-ribosylamino)uracil + NADPH + H(+) [RHEA:17845]

Sub-pathway: riboflavin from 2-hydroxy-3-oxobutyl phosphate and 5-amino-6-(D-ribitylamino)uracil
Step 1 of 2: 6,7-dimethyl-8-ribityllumazine synthase (EC 2.5.1.78). Genes: ribH (CGLY_08415, X5DLY3)
  (2S)-2-hydroxy-3-oxobutyl phosphate + 5-amino-6-(D-ribitylamino)uracil = 6,7-dimethyl-8-(1-D-ribityl)lumazine + phosphate + 2 H2O + H(+) [RHEA:26152]
